# Monobactam biosynthesis - Vallitalea pronyensis
KEGG pathway vpy00261
Organism: Vallitalea pronyensis (Prokaryotes > Bacteria > Clostridia > Vallitalea)
Genes are placed on KEGG's reference pathway by orthology. The organism may not use every step.
Class: Metabolism > Biosynthesis of other secondary metabolites

Reactions:
L-Aspartate => 4-Phospho-L-aspartate. ATP + L-Aspartate <=> ADP + 4-Phospho-L-aspartate (R00480, EC 2.7.2.4). Catalysed by aspartate kinase: dapG (HZI73_12360), HZI73_22755.
Pyruvate + L-Aspartate 4-semialdehyde => (2S,4S)-4-Hydroxy-2,3,4,5-tetrahydrodipicolinate. L-Aspartate 4-semialdehyde + Pyruvate <=> (2S,4S)-4-Hydroxy-2,3,4,5-tetrahydrodipicolinate + H2O (R10147, EC 4.3.3.7). Catalysed by 4-hydroxy-tetrahydrodipicolinate synthase: HZI73_06800.
(2S,4S)-4-Hydroxy-2,3,4,5-tetrahydrodipicolinate => 2,3,4,5-Tetrahydrodipicolinate. 2,3,4,5-Tetrahydrodipicolinate + NAD+ + H2O <=> (2S,4S)-4-Hydroxy-2,3,4,5-tetrahydrodipicolinate + NADH + H+ (R04198, EC 1.17.1.8). Catalysed by 4-hydroxy-tetrahydrodipicolinate reductase: HZI73_06795.
(2S,4S)-4-Hydroxy-2,3,4,5-tetrahydrodipicolinate => 2,3,4,5-Tetrahydrodipicolinate. 2,3,4,5-Tetrahydrodipicolinate + NADP+ + H2O <=> (2S,4S)-4-Hydroxy-2,3,4,5-tetrahydrodipicolinate + NADPH + H+ (R04199, EC 1.17.1.8). Catalysed by 4-hydroxy-tetrahydrodipicolinate reductase: HZI73_06795.

Other genes on the map:
asd (HZI73_09310): aspartate-semialdehyde dehydrogenase [K00133; EC 1.2.1.11]
